Tetrahydrofolate biosynthesis in Legionella worsleiensis

Class: Cofactor biosynthesis. Proteins placed by automatic annotation (unreviewed entries).

Sub-pathway: 2-amino-4-hydroxy-6-hydroxymethyl-7,8-dihydropteridine diphosphate from 7,8-dihydroneopterin triphosphate
Step 3 of 4: dihydroneopterin aldolase (EC 4.1.2.25). Genes: folB (Lwor_0792, A0A0W1AIY9)
  7,8-dihydroneopterin = 6-hydroxymethyl-7,8-dihydropterin + glycolaldehyde [RHEA:10540]

Sub-pathway: 7,8-dihydrofolate from 2-amino-4-hydroxy-6-hydroxymethyl-7,8-dihydropteridine diphosphate and 4-aminobenzoate
Step 1 of 2: dihydropteroate synthase (EC 2.5.1.15). Genes: folP (Lwor_1396, A0A0W1AEX6)
  (7,8-dihydropterin-6-yl)methyl diphosphate + 4-aminobenzoate = 7,8-dihydropteroate + diphosphate [RHEA:19949]
Step 2 of 2: tetrahydrofolate synthase (EC 6.3.2.17); dihydrofolate synthase (EC 6.3.2.12). Genes: folC (Lwor_0337, A0A0W1AL69)
  (6S)-5,6,7,8-tetrahydrofolyl-(gamma-L-Glu)(n) + L-glutamate + ATP = (6S)-5,6,7,8-tetrahydrofolyl-(gamma-L-Glu)(n+1) + ADP + phosphate + H(+) [RHEA:10580]
  7,8-dihydropteroate + L-glutamate + ATP = 7,8-dihydrofolate + ADP + phosphate + H(+) [RHEA:23584]
  (6R)-5,10-methylenetetrahydrofolyl-(gamma-L-Glu)(n) + L-glutamate + ATP = (6R)-5,10-methylenetetrahydrofolyl-(gamma-L-Glu)(n+1) + ADP + phosphate + H(+) [RHEA:51912]
  10-formyltetrahydrofolyl-(gamma-L-Glu)(n) + L-glutamate + ATP = 10-formyltetrahydrofolyl-(gamma-L-Glu)(n+1) + ADP + phosphate + H(+) [RHEA:51904]

Sub-pathway: 5,6,7,8-tetrahydrofolate from 7,8-dihydrofolate
Step 1 of 1: dihydrofolate reductase (EC 1.5.1.3). Genes: folA (Lwor_0513, A0A0W1AJX1)
  (6S)-5,6,7,8-tetrahydrofolate + NADP(+) = 7,8-dihydrofolate + NADPH + H(+) [RHEA:15009]

Not placed at a step:
Other members. Genes: folK (Lwor_0664, A0A0W1AJ75)
